AGORA2 Paeniclostridium sordellii R27882: Starch and sucrose metabolism
Organism: Paeniclostridium sordellii R27882
4 reactions and 5 genes.
Reactions are grouped by the subsystem they have in other AGORA2 strains.

- ADP alpha-D-glucoside(2-) → ADP + Glycogen + H+ in the cytoplasm. glycogen synthase (ADPGlc) (EC 2.4.1.21), encoded by Paeniclostridium_sordellii_R27882__.RAST.CDS.3251.
- Glycogen + phosphate → D-Glucose 1-phosphate in the cytoplasm. glycogen phosphorylase, encoded by Paeniclostridium_sordellii_R27882__.RAST.CDS.3250.
- H2O + Maltose → 2 D-glucose in the cytoplasm. Alpha-Glucosidase (EC 3.2.1.20), encoded by Paeniclostridium_sordellii_R27882__.RAST.CDS.907.
- Acetyl-CoA + Maltose ⇌ Acetyl-maltose + CoA in the cytoplasm. maltose O-acetyltransferase (EC 2.3.1.79), encoded by Paeniclostridium_sordellii_R27882__.RAST.CDS.808 or Paeniclostridium_sordellii_R27882__.RAST.CDS.908.

Genes: Paeniclostridium_sordellii_R27882__.RAST.CDS.3250, Paeniclostridium_sordellii_R27882__.RAST.CDS.3251, Paeniclostridium_sordellii_R27882__.RAST.CDS.907, Paeniclostridium_sordellii_R27882__.RAST.CDS.808, Paeniclostridium_sordellii_R27882__.RAST.CDS.908